# Klebsiella variicola 2022CK-00505

Carbohydrate-active enzymes of this genome, by CAZy family (locus or protein name [GenBank protein]).
Taxonomy ID: 244366
Lineage: cellular organisms; Bacteria; Pseudomonadati; Pseudomonadota; Gammaproteobacteria; Enterobacterales; Enterobacteriaceae; Klebsiella; Klebsiella pneumoniae complex
Glycoside Hydrolases (GH) in 69 proteins; GlycosylTransferases (GT) in 39 proteins; Polysaccharide Lyases (PL) in 1 proteins; Carbohydrate Esterases (CE) in 5 proteins; Carbohydrate-Binding Modules (CBM) in 10 proteins

GH1 (9): OGU18_12150 [WBD46219.1]; OGU18_04780 [WBD44892.1]; OGU18_07105 [WBD45320.1]; OGU18_05790 [WBD45085.1]; OGU18_05705 [WBD45068.1]; OGU18_18750 [WBD42556.1]; OGU18_13115 [WBD46393.1]; OGU18_03880 (BglA) [WBD44727.1]; OGU18_08455 (AscB) [WBD45570.1]
GH2 (2): OGU18_27340 (LacZ) [WBD46939.1]; OGU18_14235 [WBD41723.1]
GH3 (2): OGU18_17120 (NagZ) [WBD42256.1]; OGU18_08495 (BglX) [WBD45578.1]
GH4 (5): OGU18_00470 [WBD44089.1]; OGU18_24965 [WBD43666.1]; OGU18_16025 [WBD42049.1]; OGU18_00075 [WBD44024.1]; OGU18_13775 [WBD41636.1]
GH5+CBM35 (1): OGU18_05700 [WBD45067.1]
GH8 (2): OGU18_01195 [WBD44223.1]; OGU18_01235 (BcsZ) [WBD44231.1]
GH13 (4): OGU18_24245 (TreC) [WBD43535.1]; OGU18_09535 (AmyA) [WBD45764.1]; OGU18_00945 [WBD44177.1]; OGU18_12795 [WBD46336.1]
GH18 (1): OGU18_16200 [WBD42083.1]
GH19 (1): OGU18_06190 [WBD45154.1]
GH23 (6): OGU18_18395 [WBD42488.1]; OGU18_10170 (EmtA) [WBD45874.1]; OGU18_03620 (MltC) [WBD46496.1]; OGU18_06800 (MltF) [WBD45260.1]; OGU18_23200 (SltY) [WBD43351.1]; OGU18_25265 [WBD43720.1]
GH23+CBM50+CBM50 (1): OGU18_22015 (MltD) [WBD43136.1]
GH24 (3): OGU18_18500 [WBD42509.1]; OGU18_16840 [WBD42202.1]; OGU18_06375 [WBD45188.1]
GH31 (2): OGU18_00460 (YicI) [WBD44087.1]; OGU18_18725 [WBD42552.1]
GH32 (2): OGU18_04720 [WBD46506.1]; OGU18_20480 [WBD42856.1]
GH33 (1): OGU18_14120 [WBD41702.1]
GH36 (1): OGU18_26460 [WBD43926.1]
GH37 (2): OGU18_10190 [WBD45878.1]; OGU18_01295 [WBD44242.1]
GH39 (1): OGU18_08815 [WBD45635.1]
GH42 (2): OGU18_24440 [WBD43573.1]; OGU18_20935 [WBD42939.1]
GH43 (1): OGU18_22595 [WBD43236.1]
GH43+CBM91 (2): OGU18_03070 [WBD44580.1]; OGU18_23945 [WBD43483.1]
GH53 (1): OGU18_20940 [WBD42940.1]
GH77 (1): OGU18_01730 (MalQ) [WBD44325.1]
GH78 (1): OGU18_12540 [WBD46292.1]
GH102 (1): OGU18_05210 (MltA) [WBD44972.1]
GH103 (1): OGU18_05870 (MltB) [WBD45101.1]
GH105 (1): OGU18_09700 [WBD45789.1]
GH186 (2): OGU18_17325 (MdoG) [WBD42293.1]; OGU18_12240 [WBD46236.1]
GHnc (6): OGU18_27920 [WBD46826.1]; OGU18_29050 [WBD47043.1]; OGU18_00950 [WBD44178.1]; OGU18_15695 [WBD41987.1]; OGU18_04160 [WBD44778.1]; OGU18_17165 (YceG) [WBD42264.1]
GT2 (12): OGU18_01175 (BcsA) [WBD44219.1]; OGU18_01420 (ArnC) [WBD44265.1]; OGU18_08795 [WBD45631.1]; OGU18_08915 [WBD45655.1]; OGU18_01225 (BcsA) [WBD44229.1]; OGU18_08910 [WBD45654.1]; OGU18_00700 [WBD44130.1]; OGU18_08810 [WBD45634.1]; OGU18_17320 (MdoH) [WBD42292.1]; OGU18_00775 [WBD44145.1]; OGU18_24915 (PgaC) [WBD43657.1]; OGU18_00710 [WBD44132.1]
GT4 (3): OGU18_00715 [WBD44133.1]; OGU18_00720 [WBD44134.1]; OGU18_08800 (fragment) [WBD45632.1]
GT5 (1): OGU18_01675 (GlgA) [WBD44314.1]
GT9 (5): OGU18_16480 [WBD46633.1]; OGU18_00735 [WBD44137.1]; OGU18_00755 (RfaF) [WBD44141.1]; OGU18_00750 (RfaC) [WBD44140.1]; OGU18_00725 (RfaQ) [WBD44135.1]
GT19 (1): OGU18_22170 (LpxB) [WBD43159.1]
GT20 (1): OGU18_09685 (OtsA) [WBD45786.1]
GT26 (1): OGU18_26010 (RffM) [WBD43846.1]
GT28 (1): OGU18_22695 (MurG) [WBD43255.1]
GT30 (1): OGU18_00705 (WaaA) [WBD44131.1]
GT35 (3): OGU18_17695 [WBD42355.1]; OGU18_01725 (MalP) [WBD44324.1]; OGU18_01680 (GlgP) [WBD44315.1]
GT51 (4): OGU18_01825 (MrcA) [WBD44344.1]; OGU18_22325 (MrcB) [WBD43189.1]; OGU18_06950 (PbpC) [WBD45290.1]; OGU18_02605 (MtgA) [WBD44493.1]
GT56 (1): OGU18_26020 [WBD43848.1]
GT73 (1): OGU18_00745 [WBD44139.1]
GT83 (1): OGU18_01435 (ArnT) [WBD44268.1]
GT119 (2): OGU18_22700 (FtsW) [WBD43256.1]; OGU18_19680 (MrdB) [WBD42709.1]
GT120 (1): OGU18_26015 (WzyE) [WBD43847.1]
PL22 (1): OGU18_04690 [WBD44878.1]
CE4 (1): OGU18_13040 (PuuE) [WBD46380.1]
CE4+GH153 (1): OGU18_24910 (PgaB) [WBD43656.1]
CE8 (1): OGU18_19050 [WBD42614.1]
CE9 (1): OGU18_19520 (NagA) [WBD42687.1]
CE11 (1): OGU18_22665 (LpxC) [WBD43249.1]
CBM34+GH13 (1): OGU18_21385 (MalZ) [WBD43026.1]
CBM48+GH13 (2): OGU18_01665 (GlgX) [WBD44312.1]; OGU18_01660 (GlgB) [WBD44311.1]
CBM50 (3): OGU18_09790 (MepM) [WBD45806.1]; OGU18_05525 (NlpD) [WBD45032.1]; OGU18_03955 (ActS) [WBD44741.1]